One subsystem of Minicystis-rosea (paromita98/RECONSTRUCTION-OF-GENOME-SCALE-METABOLIC-MODEL), a genome-scale metabolic model of Minicystis rosea: 4 reactions and 8 genes.

reaction | equation | compartment | EC | gene rule | PMID
lactoyl-CoA:propanoate CoA-transferase | Propionate + Lactoyl-CoA <-> H+ + L-Lactate + Propionyl-CoA | cytosol | 2.8.3.1 | NZ_CP016211_1_2270109_2268586 | -
Acetyl-CoA:propanoate CoA-transferase | Acetyl-CoA + Propionate <-> Acetate + Propionyl-CoA | cytosol | 2.8.3.1 | NZ_CP016211_1_2270109_2268586 | -
rxn03798 | Acetate + Lactoyl-CoA <-> H+ + L-Lactate + Acetyl-CoA | cytosol | 2.8.3.1 | NZ_CP016211_1_2270109_2268586 | -
acryloyl-CoA reductase | NADH + Acrylyl-CoA -> NAD + Propionyl-CoA | cytosol | 1.3.1.95 | NZ_CP016211_1_10260412_10259354 or NZ_CP016211_1_11441501_11442628 or NZ_CP016211_1_12069918_12068788 or NZ_CP016211_1_12903599_12902478 or NZ_CP016211_1_14079093_14080229 or NZ_CP016211_1_1888596_1889738 or NZ_CP016211_1_2004133_2005251 | -

Genes: NZ_CP016211_1_2270109_2268586, NZ_CP016211_1_10260412_10259354, NZ_CP016211_1_11441501_11442628, NZ_CP016211_1_12069918_12068788, NZ_CP016211_1_12903599_12902478, NZ_CP016211_1_14079093_14080229, NZ_CP016211_1_1888596_1889738, NZ_CP016211_1_2004133_2005251

Subsystem: pyruvate fermentation to propanoate II (acrylate pathway)